Pathway: Inositol phosphate metabolism - Halomonas qinghailakensis
KEGG pathway hqn00562
Organism: Halomonas qinghailakensis (Prokaryotes > Bacteria > other Gammaproteobacteria > Halomonas)
Projected from a reference pathway through KEGG orthologs, so not all of it need apply to this organism.
Only part of this genome's gene assignments is listed here.
Class: Metabolism > Carbohydrate metabolism

Reactions:
  Glycerone phosphate => D-Glyceraldehyde 3-phosphate. D-Glyceraldehyde 3-phosphate <=> Glycerone phosphate (R01015, EC 5.3.1.1). Catalysed by triosephosphate isomerase (TIM): tpiA (M0220_06150).
